7,8-dihydroneopterin triphosphate biosynthesis in Gordonia namibiensis NBRC 108229

Class: Cofactor biosynthesis. Proteins placed by automatic annotation (unreviewed entries).

Sub-pathway: 7,8-dihydroneopterin triphosphate from GTP
Step 1 of 1: GTP cyclohydrolase I (EC 3.5.4.16). Genes: folE (GONAM_34_00250, K6XSN6)
  GTP + H2O = 7,8-dihydroneopterin 3'-triphosphate + formate + H(+) [RHEA:17473]
